DNA replication in Luteimicrobium xylanilyticum

Class: Genetic information processing. Proteins placed by automatic annotation (unreviewed entries).

Member: ribonucleoside-diphosphate reductase (EC 1.17.4.1). Genes: nrdB (KDY119_02493, A0A5P9QBZ2), nrdA (KDY119_02494, A0A5P9QCF8)
  a 2'-deoxyribonucleoside 5'-diphosphate + [thioredoxin]-disulfide + H2O = a ribonucleoside 5'-diphosphate + [thioredoxin]-dithiol [RHEA:23252]
